Nitrate reduction (assimilation) in Staphylococcus intermedius NCTC 11048

Class: Nitrogen metabolism. Proteins placed by automatic annotation (unreviewed entries).

Other members. Genes: nirB (NCTC11048_00853, A0A380G539)
